One subsystem of EMBL GEMs Acinetobacter rudis DSM 24031, a genome-scale metabolic model of Acinetobacter rudis DSM 24031: 10 reactions and 1 gene.
The model file names no subsystems; reactions are grouped by the subsystem or pathway that their identifiers have in BiGG, VMH, KEGG or MetaCyc, so a group may be only a fragment of its pathway.

1. 3 Hydroxyacyl ACPCoA Transacylase
   (R)-3-Hydroxydecanoyl-[acyl-carrier protein] + Coenzyme A <-> Acyl carrier protein + (R)-Hydroxydecanoyl-CoA  (cytosol)

2. 3 Hydroxyacyl ACPCoA Transacylase
   (R)-3-Hydroxydodecanoyl-[acyl-carrier protein] + Coenzyme A <-> Acyl carrier protein + (R)-3-Hydroxydodecanoyl-CoA  (cytosol)

3. 3 Hydroxyacyl ACPCoA Transacylase
   (R)-3-Hydroxytetradecanoyl-[acyl-carrier protein] + Coenzyme A <-> Acyl carrier protein + (R)-3-hydroxytetradecanoyl-coa  (cytosol)

4. 3 Hydroxyacyl ACPCoA Transacylase
   (R)-3-Hydroxyhexanoyl-[acyl-carrier protein] + Coenzyme A <-> Acyl carrier protein + (R)-Hydroxyhexanoyl-CoA  (cytosol)

5. 3 Hydroxyacyl ACPCoA Transacylase
   (R)-3-Hydroxyoctanoyl-[acyl-carrier protein] + Coenzyme A <-> Acyl carrier protein + (R)-Hydroxyoctanoyl-CoA  (cytosol)

6. 3R  3 Hydroxyacyl CoANADP oxidoreductase, EC 1.1.1.36
   3-Oxooctanoyl-CoA + H+ + Nicotinamide adenine dinucleotide phosphate - reduced <-> Nicotinamide adenine dinucleotide phosphate + (R)-Hydroxyoctanoyl-CoA  (cytosol)
   Genes: WP_016655184.1

7. 3R  3 Hydroxyacyl CoANADP oxidoreductase, EC 1.1.1.36
   3-Oxohexanoyl-CoA + H+ + Nicotinamide adenine dinucleotide phosphate - reduced <-> Nicotinamide adenine dinucleotide phosphate + (R)-Hydroxyhexanoyl-CoA  (cytosol)
   Genes: WP_016655184.1

8. 3R  3 Hydroxyacyl CoANADP oxidoreductase, EC 1.1.1.36
   3-Oxotetradecanoyl-CoA + H+ + Nicotinamide adenine dinucleotide phosphate - reduced <-> Nicotinamide adenine dinucleotide phosphate + (R)-3-hydroxytetradecanoyl-coa  (cytosol)
   Genes: WP_016655184.1

9. R  Hydroxyacyl CoANADP oxidoreductase
   3-Oxododecanoyl-CoA + H+ + Nicotinamide adenine dinucleotide phosphate - reduced <-> Nicotinamide adenine dinucleotide phosphate + (R)-3-Hydroxydodecanoyl-CoA  (cytosol)
   Genes: WP_016655184.1

10. 3R  3 Hydroxyacyl CoANADP oxidoreductase, EC 1.1.1.36
   3-Oxodecanoyl-CoA + H+ + Nicotinamide adenine dinucleotide phosphate - reduced <-> Nicotinamide adenine dinucleotide phosphate + (R)-Hydroxydecanoyl-CoA  (cytosol)
   Genes: WP_016655184.1

Subsystem: PHAs Metabolism